CTP biosynthesis via salvage pathway in Thomasclavelia ramosa DSM 1402

Class: Pyrimidine metabolism. Proteins placed by automatic annotation (unreviewed entries).

Sub-pathway: CTP from cytidine
Step 1 of 3: uridine/cytidine kinase (EC 2.7.1.48). Genes: udk (CLORAM_02338, B0N6V5)
  uridine + ATP = UMP + ADP + H(+) [RHEA:16825]
  cytidine + ATP = CMP + ADP + H(+) [RHEA:24674]
